Organism: Lactuca sativa
Source: MapMan bin assignment (PLAZA 5.0)

Genes assigned to this bin (2):
- Lsat_1_v5_gn_1_5900
- Lsat_1_v5_gn_5_13080

MapMan bin: Multi-process regulation > TOR (Target Of Rapamycin) signalling > TOR kinase substrates > S6K-dependent protein translation regulator (MRF)
Identifier: 27.10.2.2
Parent bin: Multi-process regulation > TOR (Target Of Rapamycin) signalling > TOR kinase substrates
